A KEGG organism pathway
Organism: Nitrosococcus watsonii (Prokaryotes > Bacteria > other Gammaproteobacteria > Nitrosococcus)
The steps and any description are KEGG's general ones. This genome's genes are matched to them by orthology.

## Reactions
3-Cyano-L-alanine => gamma-Glutamyl-beta-cyanoalanine. 3-Cyano-L-alanine + L-Glutamate <=> gamma-Glutamyl-beta-cyanoalanine + H2O (R03970, EC 2.3.2.2). Catalysed by gamma-glutamyltranspeptidase / glutathione hydrolase: Nwat_2340.
3-Aminopropiononitrile => gamma-Glutamyl-beta-aminopropiononitrile. 3-Aminopropiononitrile + L-Glutamate <=> gamma-Glutamyl-beta-aminopropiononitrile + H2O (R03971, EC 2.3.2.2). Catalysed by gamma-glutamyltranspeptidase / glutathione hydrolase: Nwat_2340.
Glycine <=> L-Serine. 5,10-Methylenetetrahydrofolate + Glycine + H2O <=> Tetrahydrofolate + L-Serine (R00945, EC 2.1.2.1). Catalysed by glycine hydroxymethyltransferase: Nwat_1071.

The pathway described above: Cyanoamino acid metabolism - Nitrosococcus watsonii
KEGG pathway nwa00460
Class: Metabolism > Metabolism of other amino acids
